Amino sugar and nucleotide sugar metabolism in Prevotella brunnea
Subsystem of 2508867.3 (emmamglass/ProbioticsAndWomensHealth), a genome-scale metabolic model of Prevotella brunnea. It holds 15 reactions and 21 genes.
The model file names no subsystems; reactions are grouped by the subsystem or pathway that their identifiers have in BiGG, VMH, KEGG or MetaCyc, so a group may be only a fragment of its pathway.
Gene identifiers with a prefix, such as peo:AS203_01270, appear to be sequence matches in KEGG and can belong to other species.

- 2-acetamido-3-O-[(1R)-1-carboxylatoethyl]-2-deoxy-6-O-phosphonato-beta-D-glucopyranose + H2O ⇌ D-Lactate + N-Acetyl-D-glucosamine 6-phosphate in the cytosol. N-Acetylmuramate 6-Phosphate Hydro-Lyase (N-Acetyl-D-Glucosamine 6-Phosphate Forming) (EC 4.2.1.126), encoded by peo:AS203_01270.
- Chitobiose + H2O ⇌ 2 N-Acetyl-beta-D-glucosamine in the cytosol. chitobiose N-acetylglucosaminohydrolase (EC 3.2.1.52), encoded by pfus:ADJ77_04110 or aaxa:NCTC10138_00181.
- UDP-N-acetylglucosamine ⇌ UDP-N-acetyl-D-mannosamine in the cytosol. UDP-N-acetyl-D-glucosamine 2-epimerase (EC 5.1.3.14), encoded by pit:PIN17_A1844 or sfla:SPHFLASMR4Y_02426 or tfo:BFO_1065.
- UDP-N-acetylglucosamine → UDP-2-acetamido-2,6-dideoxy-beta-L-arabino-4-hexulose + H2O in the cytosol. Udp-N-Acetylglucosamine Hydro-Lyase (Inverting; Udp-2-Acetamido-2,6-Dideoxy-Beta-L-Arabino-Hexos-4-Ulose-Forming) (EC 4.2.1.115), encoded by bth:BT_0381 or nbv:T478_0186 or dal:Dalk_0626 or pyg:AWM70_14020.
- UDP-2-acetamido-4-amino-2,4,6-trideoxy-beta-L-altrose + 2-Oxoglutarate ⇌ L-Glutamate + UDP-2-acetamido-2,6-dideoxy-beta-L-arabino-4-hexulose in the cytosol. Udp-4-Amino-4,6-Dideoxy-N-Acetyl-Beta-L-Altrosamine:2-Oxoglutarate Aminotransferase (EC 2.6.1.92), encoded by msi:Msm_1536.
- UDP-L-Ara4O + L-Glutamate ⇌ UDP-L-Ara4N + 2-Oxoglutarate in the cytosol. rxn07474 (EC 2.6.1.87, 2.6.1.92), encoded by chri:DK842_10935.
- Undecaprenylphosphate + UDP-L-Ara4FN + H+ ⇌ Undecaprenyl phosphate alpha-L-Ara4FN + UDP in the cytosol. Udp-4-Deoxy-4-Formamido-L-Arabinose:Undecaprenyl-Phosphate 4-Deoxy-4-Formamido-L-Arabinosyltransferase (EC 2.4.2.-, 2.7.8.30), encoded by dao:Desac_2864.
- 5,7-Bis(acetylamino)-3,5,7,9-tetradeoxy-L-glycero-alpha-L-manno-2-nonulopyranosonic acid + CTP → CMP-5,7-diacetamido-3,5,7,9-tetradeoxy-L-glycero-alpha-L-manno-non-2-ulopyranosonate + PPi + H+ in the cytosol. CTP:pseudaminate cytidylyltransferase (EC 2.7.7.81), encoded by bhl:Bache_1940.
- N-Acetyl-D-mannosamine + H2O + Phosphoenolpyruvate → 5-acetamido-3,5-dideoxy-D-glycero-beta-D-galacto-non-2-ulopyranosonate + Phosphate in the cytosol. phosphoenolpyruvate:N-acetyl-D-mannosamine C-(1-carboxyvinyl)transferase (phosphate-hydrolysing, 2-carboxy-2-oxoethyl-forming) (EC 2.5.1.56), encoded by ptt:VY86_07610.
- N-Acetylmannosamine 6-phosphate + H2O + Phosphoenolpyruvate → N-Acetylneuraminate 9-phosphate + Phosphate in the cytosol. Phosphoenolpyruvate:N-Acetyl-D-Mannosamine-6-Phosphate C-(1-Carboxyvinyl)Transferase (Phosphate-Hydrolysing, 2-Carboxy-2-Oxoethyl-Forming) (EC 2.5.1.56, 2.5.1.57), encoded by ptt:VY86_07610.
- UDP-N-acetylglucosamine + Phosphoenolpyruvate → UDP-N-acetylglucosamine enolpyruvate + Phosphate in the cytosol. Phosphoenolpyruvate:Udp-N-Acetyl-D-Glucosamine 1-Carboxyvinyl-Transferase (EC 2.5.1.7), encoded by lmoi:VV02_16290 or pmz:HMPREF0659_A5250.
- NADP + UDP-MurNAc ⇌ NADPH + H+ + UDP-N-acetylglucosamine enolpyruvate in the cytosol. UDP-N-acetylmuramate:NADP+ oxidoreductase (EC 1.1.1.158, 1.3.1.98), encoded by pfus:ADJ77_07825.
- UDP-MurNAc + NAD ⇌ NADH + H+ + UDP-N-acetylglucosamine enolpyruvate in the cytosol. UDP-N-acetylmuramate:NADP+ oxidoreductase (EC 1.1.1.158, 1.3.1.98), encoded by pfus:ADJ77_07825.
- GLUM + ATP ⇌ ADP + H+ + D-Glucosamine phosphate in the cytosol. Atp:D-Glucosamine 6-Phosphotransferase (EC 2.7.1.1, 2.7.1.8), encoded by pit:PIN17_A1814.
- H2O + D-Glucosamine phosphate ⇌ NH3 + 6-O-phosphonato-beta-D-fructofuranose in the cytosol. D-Glucosamine-6-Phosphate Aminohydrolase (Ketol Isomerizing) (EC 3.5.99.6), encoded by pdt:Prede_1534 or peo:AS203_02660.